RNA biosynthesis > transcriptional regulation > Homeobox  transcription factor superfamily > transcription factor (HOX)
Vaccinium macrocarpon, MapMan bin assignment (PLAZA 5.0)

Identifier: 15.5.3.7
Parent bin: RNA biosynthesis > transcriptional regulation > Homeobox  transcription factor superfamily

Genes assigned to this bin (1):
- vmacro04022
